Gut microbiome atlas model msp_0456: Nicotinate and nicotinamide metabolism
Organism: unclassified Gemmiger (metagenomic species pangenome msp_0456)
18 reactions.
The model file names no subsystems; reactions are grouped by the subsystem or pathway that their identifiers have in BiGG, VMH, KEGG or MetaCyc, so a group may be only a fragment of its pathway.

- H2O + NAD → AMP + Nicotinamide ribonucleotide in the cytosol. NAD+ phosphohydrolase (EC 3.6.1.22, 3.6.1.9), no gene assigned.
- ATP + Nicotinamide ribonucleotide ⇌ NAD + PPi in the cytosol. ATP:nicotinamide-nucleotide adenylyltransferase (EC 2.7.7.1, 2.7.7.18), no gene assigned.
- H2O + Nicotinamide ribonucleotide → NH3 + Nicotinate ribonucleotide in the cytosol. Nicotinamide-D-ribonucleotide amidohydrolase (EC 3.5.1.42), no gene assigned.
- PPi + Nicotinate ribonucleotide ⇌ H+ + PRPP + Niacin in the cytosol. Nicotinate D-ribonucleotide:pyrophosphate phosphoribosyltransferase (EC 2.4.2.11), no gene assigned.
- Phosphate + Nicotinate D-ribonucleoside ⇌ Niacin + Ribose 1-phosphate in the cytosol. Nicotinate D-ribonucleoside:orthophosphate ribosyltransferase (EC 2.4.2.1), no gene assigned.
- Phosphate + N-Ribosylnicotinamide ⇌ Nicotinamide + Ribose 1-phosphate in the cytosol. N-Ribosylnicotinamide:orthophosphate ribosyltransferase (EC 2.4.2.1), no gene assigned.
- H2O + Nicotinamide → NH3 + Niacin in the cytosol. Nicotinamide amidohydrolase (EC 3.5.1.19), no gene assigned.
- ATP + Nicotinate ribonucleotide ⇌ PPi + Deamido-NAD in the cytosol. ATP:nicotinamide-nucleotide adenylyltransferase (EC 2.7.7.1, 2.7.7.18), no gene assigned.
- H2O + ATP + L-Glutamine + Deamido-NAD → NAD + PPi + AMP + L-Glutamate in the cytosol. Deamido-NAD+:L-glutamine amido-ligase (AMP-forming) (EC 6.3.5.1), no gene assigned.
- H2O + Deamido-NAD → AMP + Nicotinate ribonucleotide in the cytosol. Deamino-NAD+ nucleotidohydrolase (EC 3.6.1.9, 3.6.1.22), no gene assigned.
- H2O + Nicotinate ribonucleotide → Phosphate + H+ + Nicotinate D-ribonucleoside in the cytosol. Nicotinate D-ribonucleotide phosphohydrolase (EC 3.1.3.5), no gene assigned.
- H2O + Nicotinamide ribonucleotide → Phosphate + H+ + N-Ribosylnicotinamide in the cytosol. Nicotinamide ribonucleotide phosphohydrolase (EC 3.1.3.5), no gene assigned.
- ATP + NAD → NADP + ADP in the cytosol. ATP:NAD+ 2'-phosphotransferase (EC 2.7.1.23), no gene assigned.
- NADPH + H+ + 6-Hydroxynicotinate → H2O + NADP + Niacin in the cytosol. nicotinate:NADP+ 6-oxidoreductase (hydroxylating) (EC 1.17.1.5), no gene assigned.
- 2,3-Dimethylmalate ⇌ H2O + Dimethylmaleic acid in the cytosol. 2,3-Dimethylmalate hydro-lyase (EC 4.2.1.85), no gene assigned.
- NADP + L-Aspartate → NADPH + 2 H+ + Iminoaspartate in the cytosol. L-aspartate:NADP+ oxidoreductase (deaminating) (EC 1.4.1.21), no gene assigned.
- Glycerone-phosphate + Iminoaspartate → 2 H2O + Phosphate + H+ + Quinolinate in the cytosol. quinolinate synthase (EC 2.5.1.72), no gene assigned.
- NAD + L-Aspartate → NADH + 2 H+ + Iminoaspartate in the cytosol. L-aspartate:NAD+ oxidoreductase (deaminating) (EC 1.4.1.21), no gene assigned.